# Glycosaminoglycan biosynthesis - heparan sulfate / heparin - Heterocephalus glaber (naked mole-rat)
KEGG pathway hgl00534
Organism: Heterocephalus glaber (naked mole-rat) (Eukaryotes > Animals > Mammals > Rodents)
The steps and any description are KEGG's general ones. This genome's genes are matched to them by orthology.
Class: Metabolism > Glycan biosynthesis and metabolism

Glycosaminoglycan biosynthesis, linkage tetrasaccharide (module M00057, complete in this genome):
1. [Protein]-L-serine => (Xyl)1 (Ser)1. UDP-D-xylose + [Protein]-L-serine <=> UDP + G00154 (R05925, EC 2.4.2.26). Catalysed by protein xylosyltransferase: Xylt2 (101703898), Xylt1 (101726675).
2. (Xyl)1 (Ser)1 => (Gal)1 (Xyl)1 (Ser)1. UDP-D-galactose + G00154 <=> UDP + G00155 (R05926, EC 2.4.1.133). Catalysed by xylosylprotein 4-beta-galactosyltransferase: B4galt7 (101713013).
3. (Gal)1 (Xyl)1 (Ser)1 => (Gal)2 (Xyl)1 (Ser)1. UDP-D-galactose + G00155 <=> UDP + G00156 (R05927, EC 2.4.1.134). Catalysed by galactosylxylosylprotein 3-beta-galactosyltransferase: B3galt6 (101721217).
4. (Gal)2 (Xyl)1 (Ser)1 => (Gal)2 (GlcA)1 (Xyl)1 (Ser)1. UDP-D-glucuronate + G00156 <=> UDP + G00157 (R05928, EC 2.4.1.135). Catalysed by galactosylgalactosylxylosylprotein 3-beta-glucuronosyltransferase 3: B3gat3 (101717898).

Glycosaminoglycan biosynthesis, heparan sulfate backbone (module M00059, complete in this genome):
1. (Gal)2 (GlcA)1 (Xyl)1 (Ser)1 => (Gal)2 (GlcA)1 (GlcNAc)1 (Xyl)1 (Ser)1. UDP-N-acetyl-D-glucosamine + G00157 <=> UDP + G00162 (R05930, EC 2.4.1.223). Catalysed by alpha-1,4-N-acetylglucosaminyltransferase EXTL2: Extl2 (101726394); alpha-1,4-N-acetylglucosaminyltransferase EXTL3: Extl3 (101697847).
2. (Gal)2 (GlcA)1 (GlcNAc)1 (Xyl)1 (Ser)1 => (Gal)2 (GlcA)2 (GlcNAc)1 (Xyl)1 (Ser)1. UDP-D-glucuronate + G00162 <=> UDP + G00163 (R05935, EC 2.4.1.225). Catalysed by glucuronyl/N-acetylglucosaminyl transferase EXT1: Ext1 (101706257); glucuronyl/N-acetylglucosaminyl transferase EXT2: Accs (101715817), Ext2 (147829562).
3. (Gal)2 (GlcA)2 (GlcNAc)1 (Xyl)1 (Ser)1 => (Gal)2 (GlcA)2 (GlcNAc)2 (Xyl)1 (Ser)1. UDP-N-acetyl-D-glucosamine + G00163 <=> UDP + G00164 (R05936, EC 2.4.1.224). Catalysed by alpha-1,4-N-acetylglucosaminyltransferase EXTL1: Extl1 (101705292); alpha-1,4-N-acetylglucosaminyltransferase EXTL3: Extl3.

Further reactions:
G00164 + UDP-D-glucuronate <=> G00165 + UDP (R10138, EC 2.4.1.225). Catalysed by glucuronyl/N-acetylglucosaminyl transferase EXT1: Ext1; glucuronyl/N-acetylglucosaminyl transferase EXT2: Accs, Ext2.
G00165 + UDP-N-acetyl-D-glucosamine <=> G13062 + UDP (R10139, EC 2.4.1.224). Catalysed by glucuronyl/N-acetylglucosaminyl transferase EXT1: Ext1; glucuronyl/N-acetylglucosaminyl transferase EXT2: Accs, Ext2.

Other genes on the map:
Hs3st1 (101698728): heparan sulfate-glucosamine 3-sulfotransferase 1 [K01024; EC 2.8.2.23]
Glce (101703064): glucuronic acid epimerase [K01793; EC 5.1.3.17]
Hs2st1 (101706937): heparan sulfate 2-O-sulfotransferase 1 [K02513; EC 2.8.2.-]
Hs6st1 (101717791): heparan sulfate 6-O-sulfotransferase 1 [K02514; EC 2.8.2.-]
Ndst1 (101725305): N-deacetylase and N-sulfotransferase 1 [K02576; EC 3.5.1.-, 2.8.2.8]
Ndst2 (101717521): N-deacetylase and N-sulfotransferase 2 [K02577; EC 3.5.1.-, 2.8.2.8]
Ndst3 (101708542): N-deacetylase and N-sulfotransferase 3 [K02578; EC 3.5.1.-, 2.8.2.8]
Ndst4 (101703600): N-deacetylase and N-sulfotransferase 4 [K02579; EC 3.5.1.-, 2.8.2.8]
Hs3st2 (101715838): heparan sulfate-glucosamine 3-sulfotransferase 2 [K07808; EC 2.8.2.29]
Hs3st3b1 (101696746): heparan sulfate-glucosamine 3-sulfotransferase 3B1 [K07809; EC 2.8.2.30]
LOC147829724 (147829724): [heparan sulfate]-glucosamine 3-sulfotransferase 3 [K07809; EC 2.8.2.30]
Hs6st2 (101710022): heparan sulfate 6-O-sulfotransferase 2 [K08102; EC 2.8.2.-]
Hs6st3 (101711181): heparan sulfate 6-O-sulfotransferase 3 [K08103; EC 2.8.2.-]
Hs3st5 (101710328): heparan sulfate-glucosamine 3-sulfotransferase 5 [K08104; EC 2.8.2.23]

Modules complete in this genome:
Glycosaminoglycan biosynthesis, linkage tetrasaccharide (M00057)
Glycosaminoglycan biosynthesis, heparan sulfate backbone (M00059)
